(S)-3-hydroxy-3-methylglutaryl-CoA degradation in Dacryopinax primogenitus

Class: Metabolic intermediate metabolism. Proteins placed by automatic annotation (unreviewed entries).

Sub-pathway: acetoacetate from (S)-3-hydroxy-3-methylglutaryl-CoA
Step 1 of 1: hydroxymethylglutaryl-CoA lyase (EC 4.1.3.4). Genes: DACRYDRAFT_95150 (M5FV15)
  (3S)-3-hydroxy-3-methylglutaryl-CoA = acetoacetate + acetyl-CoA [RHEA:24404]
